MapMan bin: Chromatin organisation > post-translational histone modification > histone lysine methylation > class-I histone methyltransferase activities > PRC2 histone methylation complex > VRN/FIS/EMF core subcomplexes > component MSI1
Species: Tripterygium wilfordii
Database: MapMan bin assignment (PLAZA 5.0)
Identifier: 12.3.3.2.1.1.1
Parent bin: Chromatin organisation > post-translational histone modification > histone lysine methylation > class-I histone methyltransferase activities > PRC2 histone methylation complex > VRN/FIS/EMF core subcomplexes

Genes assigned to this bin (3):
- TWI23G0290
- TWI14G0713
- TWI59G0355
